A KEGG organism pathway
Organism: Lates calcarifer (barramundi perch) (Eukaryotes > Animals > Fishes > other Teleostei)
Derived from the reference map by orthology, which does not show that the pathway is active here.

Reaction sequence 1
Step 1: C22970 => C22971. C22970 + H2O <=> C22971 + Hexadecanoic acid (R13398, EC 3.-.-.-). Catalysed by GPI inositol-deacylase: pgap1 (108884632).
Step 2: C22971 => C22963. C22971 + H2O <=> C22963 + Ethanolamine phosphate (R13399, EC 3.1.-.-). Catalysed by ethanolamine phosphate phosphodiesterase: mppe1 (108884245).
Step 3: C22963 => C22964. C22963 + H2O <=> C22964 + Unsaturated fatty acid (R13394, EC 3.1.1.-). Catalysed by post-GPI attachment to proteins factor 3: pgap3 (108890426).
Step 4: C22964 => C22965. C22964 + Stearoyl-CoA <=> C22965 + CoA (R13396, EC 2.3.1.-). Catalysed by post-GPI attachment to proteins factor 2: 108876102, 108892341, 108897778.

Reaction sequence 2
Step 1: 1-Phosphatidyl-D-myo-inositol => (GlcNAc)1 (Ino-P)1. UDP-N-acetyl-D-glucosamine + 1-Phosphatidyl-D-myo-inositol <=> UDP + G00143 (R05916, EC 2.4.1.198). Catalysed by phosphatidylinositol N-acetylglucosaminyltransferase subunit A: 108880475, 108880487; phosphatidylinositol N-acetylglucosaminyltransferase subunit H: pigh (108896851); phosphatidylinositol N-acetylglucosaminyltransferase subunit C: pigc (108879041); phosphatidylinositol N-acetylglucosaminyltransferase subunit Q: pigq (108888605); dolichol phosphate-mannose biosynthesis regulatory protein: dpm2 (108898983); phosphatidylinositol N-acetylglucosaminyltransferase subunit Y: pyurf (108902334).
Step 2: (GlcNAc)1 (Ino-P)1 => (GlcN)1 (Ino-P)1. G00143 + H2O <=> G00144 + Acetate (R05917, EC 3.5.1.89). Catalysed by N-acetylglucosaminylphosphatidylinositol deacetylase: pigl (108893224).
Step 3: (GlcN)1 (Ino-P)1 => (GlcN)1 (Ino(acyl)-P)1. G00144 + Palmitoyl-CoA <=> G00145 + CoA (R05918, EC 2.3.-.-). Catalysed by glucosaminylphosphatidylinositol acyltransferase: pigw (108893408).
Step 4: (GlcN)1 (Ino(acyl)-P)1 => (GlcN)1 (Ino(acyl)-P)1 (Man)1. Dolichyl phosphate D-mannose + G00145 <=> Dolichyl phosphate + G00146 (R05919, EC 2.4.1.-). Catalysed by GPI mannosyltransferase 1 subunit M: pigm (108898257); GPI mannosyltransferase 1 subunit X: pigx (108879105).
Step 5: (GlcN)1 (Ino(acyl)-P)1 (Man)1 <=> (GlcN)1 (Ino(acyl)-P)1 (Man)2. G00146 + Dolichyl phosphate D-mannose <=> G13128 + Dolichyl phosphate (R12350, EC 2.4.1.-). Catalysed by GPI mannosyltransferase 2: pigv (108889815).
Step 6: (GlcN)1 (Ino(acyl)-P)1 (Man)2 <=> (GlcN)1 (Ino(acyl)-P)1 (Man)2 (EtN)1 (P)1. G13128 + Phosphatidylethanolamine <=> G00148 + 1,2-Diacyl-sn-glycerol (R12351, EC 2.7.-.-). Catalysed by GPI ethanolamine phosphate transferase 1: pign (108900770).
Step 7: (GlcN)1 (Ino(acyl)-P)1 (Man)2 (EtN)1 (P)1 => (GlcN)1 (Ino(acyl)-P)1 (Man)3 (EtN)1 (P)1. Dolichyl phosphate D-mannose + G00148 <=> Dolichyl phosphate + G00149 (R05922, EC 2.4.1.-). Catalysed by GPI mannosyltransferase 3: pigb (108877786).
Step 8: (GlcN)1 (Ino(acyl)-P)1 (Man)3 (EtN)1 (P)1 => (GlcN)1 (Ino(acyl)-P)1 (Man)3 (EtN)2 (P)2. Phosphatidylethanolamine + G00149 <=> 1,2-Diacyl-sn-glycerol + G13044 (R08107, EC 2.7.-.-). Catalysed by GPI ethanolamine phosphate transferase 2/3 subunit F: pigf (108882724); GPI ethanolamine phosphate transferase 3 subunit O: pigo (108880318).
Step 9: (GlcN)1 (Ino(acyl)-P)1 (Man)3 (EtN)2 (P)2 => (GlcN)1 (Ino(acyl)-P)1 (Man)3 (EtN)3 (P)3. Phosphatidylethanolamine + G13044 <=> 1,2-Diacyl-sn-glycerol + G13152 (R12702, EC 2.7.-.-). Catalysed by GPI ethanolamine phosphate transferase 2/3 subunit F: pigf; ethanolamine phosphate transferase 2 subunit G: pigg (108878791).

Further reactions
- (GlcN)1 (Ino(acyl)-P)1 (Man)4 (EtN)1 (P)1 + Phosphatidylethanolamine => (GlcN)1 (Ino(acyl)-P)1 (Man)4 (EtN)2 (P)2. Phosphatidylethanolamine + G00140 <=> 1,2-Diacyl-sn-glycerol + G00141 (R05923, EC 2.7.-.-). Catalysed by GPI ethanolamine phosphate transferase 2/3 subunit F: pigf; GPI ethanolamine phosphate transferase 3 subunit O: pigo.
- (GlcN)1 (Ino(acyl)-P)1 (Man)4 (EtN)2 (P)2 + Phosphatidylethanolamine => (GlcN)1 (Ino(acyl)-P)1 (Man)4 (EtN)3 (P)3. Phosphatidylethanolamine + G00141 <=> 1,2-Diacyl-sn-glycerol + G00151 (R05924, EC 2.7.-.-). Catalysed by GPI ethanolamine phosphate transferase 2/3 subunit F: pigf; ethanolamine phosphate transferase 2 subunit G: pigg.
- C22972 => Hexadecanoic acid + C22966. C22972 + H2O <=> C22966 + Hexadecanoic acid (R12687, EC 3.-.-.-). Catalysed by GPI inositol-deacylase: pgap1.
- C22966 => C22967. C22966 + H2O <=> C22967 + Unsaturated fatty acid (R13395, EC 3.1.1.-). Catalysed by post-GPI attachment to proteins factor 3: pgap3.
- (GlcN)1 (Man)3 (EtN)2 (P)2 (protein)1 (Ino-P)1 => (GalNAc)1 (GlcN)1 (Man)3 (EtN)2 (P)2 (protein)1 (Ino-P)1. UDP-N-acetyl-D-galactosamine + G13046 <=> UDP + G13350 (R13390). Catalysed by post-GPI attachment to proteins factor 4: pgap4 (108874689).
- (GalNAc)1 (GlcN)1 (Man)3 (EtN)2 (P)2 (protein)1 (Ino-P)1 => (Gal)1 (GalNAc)1 (GlcN)1 (Man)3 (EtN)2 (P)2 (protein)1 (Ino-P)1. UDP-D-galactose + G13350 <=> UDP + G13351 (R13391, EC 2.4.1.62). Catalysed by ganglioside galactosyltransferase: b3galt4 (108898093).

Other genes on the map
- gpaa1 (108883397): GPI-anchor transamidase subunit GAA1 [K05289]
- pigk (108884269): GPI-anchor transamidase subunit K [K05290]
- pigs (108893550): GPI-anchor transamidase subunit S [K05291]
- pigt (108876523): GPI-anchor transamidase subunit T [K05292]
- pigu (108901491): GPI-anchor transamidase subunit U [K05293]

Name of this pathway: Glycosylphosphatidylinositol (GPI)-anchor biosynthesis - Lates calcarifer (barramundi perch)
KEGG pathway lcf00563
Class: Metabolism > Glycan biosynthesis and metabolism

Modules complete in this genome
- GPI-anchor remodeling (M00983)
